A KEGG organism pathway
Organism: Ursus maritimus (polar bear) (Eukaryotes > Animals > Mammals > Carnivora)
Derived from the reference map by orthology, which does not show that the pathway is active here.

Reaction sequence 1:
1. 1-Phosphatidyl-D-myo-inositol => (GlcNAc)1 (Ino-P)1. UDP-N-acetyl-D-glucosamine + 1-Phosphatidyl-D-myo-inositol <=> UDP + G00143 (R05916, EC 2.4.1.198). Catalysed by phosphatidylinositol N-acetylglucosaminyltransferase subunit A: PIGA (103668122); phosphatidylinositol N-acetylglucosaminyltransferase subunit H: PIGH (103671886); phosphatidylinositol N-acetylglucosaminyltransferase subunit C: PIGC (103668044); phosphatidylinositol N-acetylglucosaminyltransferase subunit Q: PIGQ (103668737); phosphatidylinositol N-acetylglucosaminyltransferase subunit P: PIGP (103673152); dolichol phosphate-mannose biosynthesis regulatory protein: DPM2 (103670293); phosphatidylinositol N-acetylglucosaminyltransferase subunit Y: PIGY (103677892).
2. (GlcNAc)1 (Ino-P)1 => (GlcN)1 (Ino-P)1. G00143 + H2O <=> G00144 + Acetate (R05917, EC 3.5.1.89). Catalysed by N-acetylglucosaminylphosphatidylinositol deacetylase: PIGL (103658516).
3. (GlcN)1 (Ino-P)1 => (GlcN)1 (Ino(acyl)-P)1. G00144 + Palmitoyl-CoA <=> G00145 + CoA (R05918, EC 2.3.-.-). Catalysed by glucosaminylphosphatidylinositol acyltransferase: PIGW (103667317).
4. (GlcN)1 (Ino(acyl)-P)1 => (GlcN)1 (Ino(acyl)-P)1 (Man)1. Dolichyl phosphate D-mannose + G00145 <=> Dolichyl phosphate + G00146 (R05919, EC 2.4.1.-). Catalysed by GPI mannosyltransferase 1 subunit M: 103672115, 121103640, 121103960; GPI mannosyltransferase 1 subunit X: PIGX (103678956).
5. (GlcN)1 (Ino(acyl)-P)1 (Man)1 <=> (GlcN)1 (Ino(acyl)-P)1 (Man)2. G00146 + Dolichyl phosphate D-mannose <=> G13128 + Dolichyl phosphate (R12350, EC 2.4.1.-). Catalysed by GPI mannosyltransferase 2: PIGV (103666513).
6. (GlcN)1 (Ino(acyl)-P)1 (Man)2 <=> (GlcN)1 (Ino(acyl)-P)1 (Man)2 (EtN)1 (P)1. G13128 + Phosphatidylethanolamine <=> G00148 + 1,2-Diacyl-sn-glycerol (R12351, EC 2.7.-.-). Catalysed by GPI ethanolamine phosphate transferase 1: PIGN (103675939).
7. (GlcN)1 (Ino(acyl)-P)1 (Man)2 (EtN)1 (P)1 => (GlcN)1 (Ino(acyl)-P)1 (Man)3 (EtN)1 (P)1. Dolichyl phosphate D-mannose + G00148 <=> Dolichyl phosphate + G00149 (R05922, EC 2.4.1.-). Catalysed by GPI mannosyltransferase 3: PIGB (103676770).
8. (GlcN)1 (Ino(acyl)-P)1 (Man)3 (EtN)1 (P)1 => (GlcN)1 (Ino(acyl)-P)1 (Man)3 (EtN)2 (P)2. Phosphatidylethanolamine + G00149 <=> 1,2-Diacyl-sn-glycerol + G13044 (R08107, EC 2.7.-.-). Catalysed by GPI ethanolamine phosphate transferase 2/3 subunit F: PIGF (103671232); GPI ethanolamine phosphate transferase 3 subunit O: PIGO (103667065).
9. (GlcN)1 (Ino(acyl)-P)1 (Man)3 (EtN)2 (P)2 => (GlcN)1 (Ino(acyl)-P)1 (Man)3 (EtN)3 (P)3. Phosphatidylethanolamine + G13044 <=> 1,2-Diacyl-sn-glycerol + G13152 (R12702, EC 2.7.-.-). Catalysed by GPI ethanolamine phosphate transferase 2/3 subunit F: PIGF; ethanolamine phosphate transferase 2 subunit G: PIGG (103676332).

Reaction sequence 2:
1. C22970 => C22971. C22970 + H2O <=> C22971 + Hexadecanoic acid (R13398, EC 3.-.-.-). Catalysed by GPI inositol-deacylase: PGAP1 (103659703).
2. C22971 => C22963. C22971 + H2O <=> C22963 + Ethanolamine phosphate (R13399, EC 3.1.-.-). Catalysed by ethanolamine phosphate phosphodiesterase: MPPE1 (103673368).
3. C22963 => C22964. C22963 + H2O <=> C22964 + Unsaturated fatty acid (R13394, EC 3.1.1.-). Catalysed by post-GPI attachment to proteins factor 3: PGAP3 (103661543).
4. C22964 => C22965. C22964 + Stearoyl-CoA <=> C22965 + CoA (R13396, EC 2.3.1.-). Catalysed by post-GPI attachment to proteins factor 2: PGAP2 (103678006).

Further reactions:
- (GlcN)1 (Ino-P)1 => 6-(alpha-D-glucosaminyl)-1D-myo-inositol. G00144 + H2O <=> 6-(alpha-D-glucosaminyl)-1D-myo-inositol + Phosphatidate (R06623, EC 3.1.4.50). Catalysed by glycosylphosphatidylinositol phospholipase D: GPLD1 (103665176).
- Dolichyl phosphate D-mannose + (GlcN)1 (Ino(acyl)-P)1 (Man)3 (EtN)1 (P)1 => (GlcN)1 (Ino(acyl)-P)1 (Man)4 (EtN)1 (P)1. Dolichyl phosphate D-mannose + G00149 <=> Dolichyl phosphate + G00140 (R07129, EC 2.4.1.-). Catalysed by GPI mannosyltransferase 4: PIGZ (103678955).
- (GlcN)1 (Ino(acyl)-P)1 (Man)4 (EtN)1 (P)1 + Phosphatidylethanolamine => (GlcN)1 (Ino(acyl)-P)1 (Man)4 (EtN)2 (P)2. Phosphatidylethanolamine + G00140 <=> 1,2-Diacyl-sn-glycerol + G00141 (R05923, EC 2.7.-.-). Catalysed by GPI ethanolamine phosphate transferase 2/3 subunit F: PIGF; GPI ethanolamine phosphate transferase 3 subunit O: PIGO.
- (GlcN)1 (Ino(acyl)-P)1 (Man)4 (EtN)2 (P)2 + Phosphatidylethanolamine => (GlcN)1 (Ino(acyl)-P)1 (Man)4 (EtN)3 (P)3. Phosphatidylethanolamine + G00141 <=> 1,2-Diacyl-sn-glycerol + G00151 (R05924, EC 2.7.-.-). Catalysed by GPI ethanolamine phosphate transferase 2/3 subunit F: PIGF; ethanolamine phosphate transferase 2 subunit G: PIGG.
- C22972 => Hexadecanoic acid + C22966. C22972 + H2O <=> C22966 + Hexadecanoic acid (R12687, EC 3.-.-.-). Catalysed by GPI inositol-deacylase: PGAP1.
- C22966 => C22967. C22966 + H2O <=> C22967 + Unsaturated fatty acid (R13395, EC 3.1.1.-). Catalysed by post-GPI attachment to proteins factor 3: PGAP3.
- (GlcN)1 (Man)3 (EtN)2 (P)2 (protein)1 (Ino-P)1 => (GalNAc)1 (GlcN)1 (Man)3 (EtN)2 (P)2 (protein)1 (Ino-P)1. UDP-N-acetyl-D-galactosamine + G13046 <=> UDP + G13350 (R13390). Catalysed by post-GPI attachment to proteins factor 4: PGAP4 (103678528).
- (GalNAc)1 (GlcN)1 (Man)3 (EtN)2 (P)2 (protein)1 (Ino-P)1 => (Gal)1 (GalNAc)1 (GlcN)1 (Man)3 (EtN)2 (P)2 (protein)1 (Ino-P)1. UDP-D-galactose + G13350 <=> UDP + G13351 (R13391, EC 2.4.1.62). Catalysed by ganglioside galactosyltransferase: B3GALT4 (103665497).

Other genes on the map:
- GPAA1 (103656660): GPI-anchor transamidase subunit GAA1 [K05289]
- PIGK (103662993): GPI-anchor transamidase subunit K [K05290]
- PIGS (103667413): GPI-anchor transamidase subunit S [K05291]
- PIGT (103669872): GPI-anchor transamidase subunit T [K05292]
- PIGU (103669816): GPI-anchor transamidase subunit U [K05293]

This pathway is Glycosylphosphatidylinositol (GPI)-anchor biosynthesis - Ursus maritimus (polar bear).
KEGG pathway umr00563
Class: Metabolism > Glycan biosynthesis and metabolism

Modules complete in this genome:
- GPI-anchor biosynthesis, core oligosaccharide (M00065)
- GPI-anchor remodeling (M00983)
